# Carbohydrate metabolism > fermentation > lactic acid fermentation > L-lactate dehydrogenase

Organism: Oryza sativa Japonica Group
Source: MapMan bin assignment (MapMan store resource 541)

Genes assigned to this bin (2):
- LOC4328012 (L-lactate dehydrogenase A)
- LOC4339856 (L-lactate dehydrogenase B)

Identifier: 3.11.2.1
Parent bin: Carbohydrate metabolism > fermentation > lactic acid fermentation
